Organism: Acinetobacter indicus CIP 110367. Proteins placed by automatic annotation (unreviewed entries).

Sub-pathway: 7,8-dihydroneopterin triphosphate from GTP
Step 1 of 1: GTP cyclohydrolase I (EC 3.5.4.16). Genes: folE (P253_00282, V2ULC5)
  GTP + H2O = 7,8-dihydroneopterin 3'-triphosphate + formate + H(+) [RHEA:17473]

Pathway: 7,8-dihydroneopterin triphosphate biosynthesis (cofactor biosynthesis) in Acinetobacter indicus CIP 110367.
